One subsystem of EMBL GEMs Sinorhizobium medicae WSM419, a genome-scale metabolic model of Sinorhizobium medicae WSM419: 3 reactions and 2 genes.
The model file names no subsystems; reactions are grouped by the subsystem or pathway that their identifiers have in BiGG, VMH, KEGG or MetaCyc, so a group may be only a fragment of its pathway.

1. L-2,3,4,5-tetrahydrodipicolinate N2-acetyltransferase, EC 2.3.1.89
   Acetyl-CoA + H2O + 2,3,4,5-Tetrahydrodipicolinate → CoA + N-Acetyl-L-2-amino-6-oxopimelate  (cytosol)
   Genes: YP_001313530.1

2. E N-acetyl-L,L-diaminopimelate aminotransferase, EC 2.6.1.-
   L-Glutamate + N-Acetyl-L-2-amino-6-oxopimelate ⇌ 2-Oxoglutarate + N6-Acetyl-LL-2,6-diaminoheptanedioate  (cytosol)
   Genes: YP_001325822.1

3. N-acetyl-L,L-diaminopimelate deacetylase, EC 3.5.1.47
   H2O + N6-Acetyl-LL-2,6-diaminoheptanedioate ⇌ LL-2,6-Diaminoheptanedioate + Acetate  (cytosol)

Genes: YP_001325822.1, YP_001313530.1

Subsystem: Lysine biosynthesis